Organism: Trichococcus pasteurii. Proteins placed by automatic annotation (unreviewed entries).

Sub-pathway: D-ribose 5-phosphate from D-ribulose 5-phosphate (non-oxidative stage)
Step 1 of 1: ribose-5-phosphate isomerase (EC 5.3.1.6). Genes: rpiA (TPAS_1298, A0A1W1IFE2)
  aldehydo-D-ribose 5-phosphate = D-ribulose 5-phosphate [RHEA:14657]

Sub-pathway: D-ribulose 5-phosphate from D-glucose 6-phosphate (oxidative stage)
Step 1 of 3: glucose-6-phosphate dehydrogenase (NADP(+)) (EC 1.1.1.49); glucose-6-phosphate dehydrogenase [NAD(P)(+)] (EC 1.1.1.363). Genes: zwf (TPAS_407, A0A1W1ICL8), zwf (TPAS_1513, A0A1W1IGD1)
  D-glucose 6-phosphate + NADP(+) = 6-phospho-D-glucono-1,5-lactone + NADPH + H(+) [RHEA:15841]
Step 3 of 3: phosphogluconate dehydrogenase (NADP(+)-dependent, decarboxylating) (EC 1.1.1.44). Genes: TPAS_387 (A0A1W1ICJ8)
  6-phospho-D-gluconate + NADP(+) = D-ribulose 5-phosphate + CO2 + NADPH [RHEA:10116]

Pathway: pentose phosphate pathway (carbohydrate degradation) in Trichococcus pasteurii.
